3,4-dihydroxybenzoate biosynthesis in Roseicella frigidaeris

Class: Aromatic compound metabolism. Proteins placed by automatic annotation (unreviewed entries).

Sub-pathway: 3,4-dihydroxybenzoate from 3-dehydroquinate
Step 2 of 2: 3-dehydroshikimate dehydratase (EC 4.2.1.118). Genes: DOO78_22270 (A0A327M193)
  3-dehydroshikimate = 3,4-dihydroxybenzoate + H2O [RHEA:24848]
